Pathway: Biosynthesis of unsaturated fatty acids - Enterobacter cloacae ECNIH5
KEGG pathway ecli01040
Organism: Enterobacter cloacae ECNIH5 (Prokaryotes > Bacteria > Enterobacteria > Enterobacter)
The steps and any description are KEGG's general ones. This genome's genes are matched to them by orthology.
Class: Metabolism > Lipid metabolism

[Reactions]
  Palmitoyl-CoA => Hexadecanoic acid. Palmitoyl-CoA + H2O <=> CoA + Hexadecanoic acid (R01274, EC 3.1.2.2, 3.1.2.20, 3.1.2.-). Catalysed by acyl-CoA thioesterase I: ECNIH5_05335; acyl-CoA thioesterase II: ECNIH5_05095; acyl-CoA thioesterase: ECNIH5_11855.
